RNA processing > RNA modification > tRNA-derived fragment biogenesis
Eucalyptus grandis, MapMan bin assignment (PLAZA 5.0)

Identifier: 16.5.11
Parent bin: RNA processing > RNA modification
Child terms with annotated genes: RNA processing > RNA modification > tRNA-derived fragment biogenesis > T2-type RNase (RNS) (4)

RNA processing > RNA modification > tRNA-derived fragment biogenesis > T2-type RNase (RNS) (4):
- LOC104453944 (ribonuclease 3)
- LOC104453945 (ribonuclease 1)
- LOC104453946 (ribonuclease 1)
- LOC104456460 (ribonuclease 2)
